Protein biosynthesis > ribosome biogenesis > rRNA biosynthesis > post-transcriptional rRNA modification > methylation > rRNA adenosine dimethylase (DIM1A)
Brassica napus, MapMan bin assignment (PLAZA 5.0)

Identifier: 17.1.1.2.1.1
Parent bin: Protein biosynthesis > ribosome biogenesis > rRNA biosynthesis > post-transcriptional rRNA modification > methylation

Genes assigned to this bin (4):
- C04p00450
- A03p25960
- C03p30960
- A05p00500
